L-serine biosynthesis in Corallococcus exiguus

Class: Amino-acid biosynthesis. Proteins placed by automatic annotation (unreviewed entries).

Sub-pathway: L-serine from 3-phospho-D-glycerate
Step 1 of 3: phosphoglycerate dehydrogenase (EC 1.1.1.95); 2-oxoglutarate reductase (EC 1.1.1.399). Genes: serA (GTZ93_39850, A0A7X5BW76)
  (2R)-3-phosphoglycerate + NAD(+) = 3-phosphooxypyruvate + NADH + H(+) [RHEA:12641]
  (R)-2-hydroxyglutarate + NAD(+) = 2-oxoglutarate + NADH + H(+) [RHEA:49612]
Step 2 of 3: phosphoserine transaminase (EC 2.6.1.52). Genes: serC (GTZ93_07825, A0A7X4Y6N0)
  O-phospho-L-serine + 2-oxoglutarate = 3-phosphooxypyruvate + L-glutamate [RHEA:14329]
  4-(phosphooxy)-L-threonine + 2-oxoglutarate = (R)-3-hydroxy-2-oxo-4-phosphooxybutanoate + L-glutamate [RHEA:16573]
Step 3 of 3: phosphoserine phosphatase (EC 3.1.3.3). Genes: serB (GTZ93_04610, A0A7X4Y5T5)
  O-phospho-D-serine + H2O = D-serine + phosphate [RHEA:24873]
  O-phospho-L-serine + H2O = L-serine + phosphate [RHEA:21208]
